Organism: Fictibacillus aquaticus. Proteins placed by automatic annotation (unreviewed entries).

Sub-pathway: NH(3) and pyruvate from L-alanine
Step 1 of 1: alanine dehydrogenase (EC 1.4.1.1). Genes: ald (CGZ90_11690, A0A235F8N3), ald (CGZ90_09955, A0A235FB09)
  L-alanine + NAD(+) + H2O = pyruvate + NH4(+) + NADH + H(+) [RHEA:18405]

Pathway: L-alanine degradation via dehydrogenase pathway (amino-acid degradation) in Fictibacillus aquaticus.
